Dimethylallyl diphosphate biosynthesis in Nocardioides gansuensis

Class: Isoprenoid biosynthesis. Proteins placed by automatic annotation (unreviewed entries).

Sub-pathway: dimethylallyl diphosphate from (2E)-4-hydroxy-3-methylbutenyl diphosphate
Step 1 of 1: 4-hydroxy-3-methylbut-2-enyl diphosphate reductase (EC 1.17.7.4). Genes: ispH (DDE18_16600, A0A2T8F7D1)
  isopentenyl diphosphate + 2 oxidized [2Fe-2S]-[ferredoxin] + H2O = (2E)-4-hydroxy-3-methylbut-2-enyl diphosphate + 2 reduced [2Fe-2S]-[ferredoxin] + 2 H(+) [RHEA:24488]
  dimethylallyl diphosphate + 2 oxidized [2Fe-2S]-[ferredoxin] + H2O = (2E)-4-hydroxy-3-methylbut-2-enyl diphosphate + 2 reduced [2Fe-2S]-[ferredoxin] + 2 H(+) [RHEA:24825]
